Marshall syndrome
Mus musculus, Rat Genome Database disease ontology annotations

An ectodermal dysplasia characterized by hypoplasia of the maxilla, nasal bones, and frontal sinuses, as well as calvarial thickening, myopia, early-onset cataracts, and sensorineural hearing loss that has material basis in heterozygous or homozygous mutation (most frequently affecting splice sites) in the COL11A1 gene on chromosome 1p21.1. Mutations, typically null, in the COL11A1 gene may also cause Stickler syndrome.

Identifier: DOID:0111510
Synonyms: deafness, myopia, cataract, saddle nose-Marshall type; MRSHS
Parent terms: is a sensorineural hearing loss; is a ectodermal dysplasia; is a osteochondrodysplasia; is a cataract; is a Craniofacial Abnormalities
Child terms with annotated genes: Marshall/Stickler Syndrome (1)
Evidence codes: ISO sequence orthology

Genes annotated directly (1):
- Col11a1 (collagen, type XI, alpha 1): ISO from OMIM; ISO from ClinVar PMID:10486316; ISO from CTD PMID:9529347 | susceptibility, ISO PMID:9529347
